AGORA2 Staphylococcus warneri L37603: Flavonoid, isoflavonoid, and polyphenol metabolism
Organism: Staphylococcus warneri L37603
16 reactions and 16 genes.

reaction | equation | compartment | EC | gene rule | PMID
AMZMT: S-Adenosyl-L-methionine:zymosterol C-methyltransferase | S-Adenosyl-L-methionine + zymosterol <-> S-Adenosyl-L-homocysteine + Fecosterol + H+ | cytosol | - | WP_002451171.1 or STAWA0001_RS05365 | -
CARTNLMT: S-Adenosyl-L-methionine: Cycloartenol Methyltransferase | S-Adenosyl-L-methionine + Cycloartenol <-> 24-Methylenecycloartanol + S-Adenosyl-L-homocysteine + H+ | cytosol | - | WP_002451171.1 or STAWA0001_RS05365 | -
MDHHTMT: S-adenosyl-L-methionine:16-methoxy-2,3-dihydro-3-hydroxytabersonine N-methyltransferase | 16-Methoxy-2,3-dihydro-3-hydroxytabersonine + S-Adenosyl-L-methionine <-> S-Adenosyl-L-homocysteine + Deacetoxyvindoline + H+ | cytosol | - | WP_002450180.1 or STAWA0001_RS00430 | -
DOLH: Deoxylimonate A-ring-lactonohydrolase | Deoxylimonate + H2O <-> Deoxylimononic acid D-ring-lactone + H+ | cytosol | - | WP_002452147.1 or STAWA0001_RS05800 or WP_002451263.1 or STAWA0001_RS10435 | -
HCCOAHCLT: hydroxycinnamoyl-CoA:anthocyanidin 3,5-diglucoside 5-O-glucoside-6-O-hydroxycinnamoyltransferase | Caffeoyl-CoA + Pelargonidin 3,5-di-beta-D-glucoside <-> CoA + H+ + Pelargonidin 3-glucoside 5-caffeoylglucoside | cytosol | - | STAWA0001_RS08255 | -
HCCOAHCMLT: hydroxycinnamoyl-CoA:anthocyanidin 3,5-diglucoside 5-O-glucoside-6-O-hydroxycinnamoyltransferase | Caffeoyl-CoA + Delphinidin 3,5-diglucoside <-> CoA + Delphinidin 3-glucoside 5-caffoyl-glucoside + H+ | cytosol | - | STAWA0001_RS08255 | -
HCCOAHCT: hydroxycinnamoyl-CoA:anthocyanidin 3,5-diglucoside 5-O-glucoside-6-O-hydroxycinnamoyltransferase | 4-coumaroyl-CoA(4-) + Pelargonidin 3,5-di-beta-D-glucoside <-> Pelargonidin 3-O-beta-D-glucoside 5-O-(6-coumaroyl-beta-D-glucoside) + CoA | cytosol | - | STAWA0001_RS08255 | -
HCLCOAHCT: hydroxycinnamoyl-CoA:anthocyanidin 3,5-diglucoside 5-O-glucoside-6-O-hydroxycinnamoyltransferase | 4-coumaroyl-CoA(4-) + Delphinidin 3,5-diglucoside <-> Delphinidin 3-O-beta-D-glucoside 5-O-(6-coumaroyl-beta-D-glucoside) + CoA | cytosol | - | STAWA0001_RS08255 | -
HCMLCOAHCLT: hydroxycinnamoyl-CoA:anthocyanidin 3,5-diglucoside 5-O-glucoside-6-O-hydroxycinnamoyltransferase | Caffeoyl-CoA + Cyanin <-> Cyanidin 3-glucoside 5-caffeoylglucoside + CoA + H+ | cytosol | - | STAWA0001_RS08255 | -
HCMLCOAHCT: hydroxycinnamoyl-CoA:anthocyanidin 3,5-diglucoside 5-O-glucoside-6-O-hydroxycinnamoyltransferase | 4-coumaroyl-CoA(4-) + Cyanin <-> Cyanidin 3-O-beta-D-glucoside 5-O-(6-coumaroyl-beta-D-glucoside) + CoA | cytosol | - | STAWA0001_RS08255 | -
MBFRLAAH: 4-Methylumbelliferyl-acetate acylhydrolase | 4-Methylumbelliferyl acetate + H2O <-> Acetate + H+ + Hymecromone | cytosol | - | WP_002450759.1 | -
MNDLTOR: (R)-mandelate:NAD+ 2-oxidoreductase | NAD+ + (R)-Mandelate <-> Benzoylformate + H+ + NADH | cytosol | - | WP_002451355.1 or STAWA0001_RS06245 | -
RCTRNLOR: (R)-(+)-Citronellal:NAD+ Oxidoreductase | H2O + NAD+ + (R)-(+)-Citronellal <-> Citronellate + 2 H+ + NADH | cytosol | - | WP_002451355.1 or STAWA0001_RS06245 | -
SCTRNLOR: (S)-(-)-Citronellal:NAD+ Oxidoreductase | H2O + NAD+ + (S)-3,7-Dimethyloct-6-enal <-> Citronellate + 2 H+ + NADH | cytosol | - | STAWA0001_RS06245 or WP_002451355.1 | -
VXNTHNNI: violaxanthin-neoxanthin isomerase (epoxide-opening) | Violaxanthin <-> Neoxanthin | cytosol | - | WP_002450355.1 or WP_002451494.1 or WP_002450864.1 or STAWA0001_RS01275 | -
VXTHNNXI: violaxanthin-neoxanthin isomerase (epoxide-opening) | 9-cis-Neoxanthin <-> 9-cis-Violaxanthin | cytosol | - | STAWA0001_RS01275 or WP_002450355.1 or WP_002450864.1 or WP_002451494.1 | -